Clusters of the STRING functional association network
Organism: Fusarium kuroshium

Mixed, incl. Conidium formation, and Transcription by RNA polymerase III: CDV36_016455 (BTB domain-containing protein); CDV36_016093 (C2H2-type domain-containing protein); CDV36_016107 (Zn(2)-C6 fungal-type domain-containing protein); CDV36_015830 (C2H2-type domain-containing protein); CDV36_015614 (Uncharacterized protein); CDV36_015185 (Uncharacterized protein); CDV36_015019 (Protein kinase domain-containing protein); CDV36_014190 (C2H2-type domain-containing protein); CDV36_013684 (Uncharacterized protein); CDV36_013544 (Uncharacterized protein); CDV36_013266 (Velvet complex subunit B); CDV36_012002 (Developmental and secondary metabolism regulator veA); CDV36_011519 (Uncharacterized protein); CDV36_011364 (Uncharacterized protein); CDV36_011168 (BTB domain-containing protein); CDV36_011012 (Uncharacterized protein); CDV36_010899 (Uncharacterized protein); CDV36_010813 (Uncharacterized protein); CDV36_010488 (G domain-containing protein); CDV36_010333 (Plasma membrane fusion protein PRM1); CDV36_008672 (C2H2-type domain-containing protein); CDV36_008507 (Uncharacterized protein); CDV36_008215 (Uncharacterized protein); CDV36_008294 (Uncharacterized protein); CDV36_007694 (Uncharacterized protein); CDV36_007289 (Uncharacterized protein); CDV36_006917 (C2H2-type domain-containing protein); CDV36_006916 (Uncharacterized protein); CDV36_007081 (Cell pattern formation-associated protein STUA); CDV36_006638 (C2H2-type domain-containing protein); CDV36_006517 (BHLH domain-containing protein); CDV36_006315 (Uncharacterized protein); CDV36_005774 (WSC domain-containing protein); CDV36_005022 (Uncharacterized protein); CDV36_005014 (Uncharacterized protein); CDV36_004570 (Uncharacterized protein); CDV36_003944 (Uncharacterized protein); CDV36_003874 (Uncharacterized protein); CDV36_003364 (Uncharacterized protein); CDV36_003320 (Uncharacterized protein); CDV36_003225 (Secondary metabolism regulator LAE1); CDV36_003166 (Uncharacterized protein); CDV36_002851 (Uncharacterized protein); CDV36_003094 (Uncharacterized protein); CDV36_001812 (Uncharacterized protein); CDV36_001726 (Uncharacterized protein); CDV36_001813 (C2H2-type domain-containing protein); CDV36_000959 (C2H2-type domain-containing protein); CDV36_000960 (Uncharacterized protein); CDV36_001231 (Uncharacterized protein); CDV36_001032 (Fungal_trans domain-containing protein); CDV36_000303 (BTB domain-containing protein)
Telomere Extension By Telomerase, and Fn3-like domain: CDV36_015268 (Uncharacterized protein); CDV36_013188 (Palmitoyltransferase); CDV36_012834 (H/ACA ribonucleoprotein complex subunit 3); CDV36_012670 (Telomerase reverse transcriptase); CDV36_012671 (Telomerase reverse transcriptase); CDV36_008916 (Telo_bind domain-containing protein); CDV36_005986 (Uncharacterized protein); CDV36_005998 (Uncharacterized protein); CDV36_004368 (Centromere/microtubule-binding protein cbf5); CDV36_004340 (TruB_N domain-containing protein); CDV36_004442 (Uncharacterized protein); CDV36_002354 (H/ACA ribonucleoprotein complex subunit); CDV36_001383 (Uncharacterized protein); CDV36_001112 (Uncharacterized protein); CDV36_001142 (Ribosomal_L7Ae domain-containing protein)
Telomere Extension By Telomerase: CDV36_012834 (H/ACA ribonucleoprotein complex subunit 3); CDV36_012670 (Telomerase reverse transcriptase); CDV36_012671 (Telomerase reverse transcriptase); CDV36_008916 (Telo_bind domain-containing protein); CDV36_005986 (Uncharacterized protein); CDV36_005998 (Uncharacterized protein); CDV36_004368 (Centromere/microtubule-binding protein cbf5); CDV36_004340 (TruB_N domain-containing protein); CDV36_002354 (H/ACA ribonucleoprotein complex subunit); CDV36_001142 (Ribosomal_L7Ae domain-containing protein)
Telomere Extension By Telomerase: CDV36_012834 (H/ACA ribonucleoprotein complex subunit 3); CDV36_005998 (Uncharacterized protein); CDV36_004368 (Centromere/microtubule-binding protein cbf5); CDV36_002354 (H/ACA ribonucleoprotein complex subunit); CDV36_001142 (Ribosomal_L7Ae domain-containing protein)
Mixed, incl. Conidium formation, and Velvet factor: CDV36_016093 (C2H2-type domain-containing protein); CDV36_016107 (Zn(2)-C6 fungal-type domain-containing protein); CDV36_015830 (C2H2-type domain-containing protein); CDV36_015614 (Uncharacterized protein); CDV36_015019 (Protein kinase domain-containing protein); CDV36_014190 (C2H2-type domain-containing protein); CDV36_013544 (Uncharacterized protein); CDV36_013266 (Velvet complex subunit B); CDV36_012002 (Developmental and secondary metabolism regulator veA); CDV36_011519 (Uncharacterized protein); CDV36_011364 (Uncharacterized protein); CDV36_010813 (Uncharacterized protein); CDV36_010488 (G domain-containing protein); CDV36_010333 (Plasma membrane fusion protein PRM1); CDV36_007289 (Uncharacterized protein); CDV36_006916 (Uncharacterized protein); CDV36_007081 (Cell pattern formation-associated protein STUA); CDV36_006517 (BHLH domain-containing protein); CDV36_005022 (Uncharacterized protein); CDV36_003944 (Uncharacterized protein); CDV36_003364 (Uncharacterized protein); CDV36_003225 (Secondary metabolism regulator LAE1); CDV36_002851 (Uncharacterized protein); CDV36_003094 (Uncharacterized protein); CDV36_001812 (Uncharacterized protein); CDV36_001813 (C2H2-type domain-containing protein); CDV36_000959 (C2H2-type domain-containing protein); CDV36_000960 (Uncharacterized protein); CDV36_001231 (Uncharacterized protein)
Conidium formation, and Velvet factor: CDV36_016093 (C2H2-type domain-containing protein); CDV36_016107 (Zn(2)-C6 fungal-type domain-containing protein); CDV36_015830 (C2H2-type domain-containing protein); CDV36_015614 (Uncharacterized protein); CDV36_015019 (Protein kinase domain-containing protein); CDV36_013544 (Uncharacterized protein); CDV36_013266 (Velvet complex subunit B); CDV36_012002 (Developmental and secondary metabolism regulator veA); CDV36_010813 (Uncharacterized protein); CDV36_007289 (Uncharacterized protein); CDV36_007081 (Cell pattern formation-associated protein STUA); CDV36_006517 (BHLH domain-containing protein); CDV36_005022 (Uncharacterized protein); CDV36_003364 (Uncharacterized protein); CDV36_003225 (Secondary metabolism regulator LAE1)
HD domain, and tRNA nucleoside ribose methylation: CDV36_013417 (DUF2428 domain-containing protein); CDV36_011719 (Putative tRNA (cytidine(32)/guanosine(34)-2'-O)-methyltransferase); CDV36_008556 (HD_domain domain-containing protein); CDV36_003221 (Uncharacterized protein); CDV36_002030 (HD_domain domain-containing protein)
Velvet factor, and Conidium formation: CDV36_016093 (C2H2-type domain-containing protein); CDV36_015830 (C2H2-type domain-containing protein); CDV36_015614 (Uncharacterized protein); CDV36_013544 (Uncharacterized protein); CDV36_013266 (Velvet complex subunit B); CDV36_012002 (Developmental and secondary metabolism regulator veA); CDV36_010813 (Uncharacterized protein); CDV36_007081 (Cell pattern formation-associated protein STUA); CDV36_006517 (BHLH domain-containing protein); CDV36_003225 (Secondary metabolism regulator LAE1)
Mixed, incl. deSUMOylase activity, and Nucleocytoplasmic carrier activity: CDV36_016642 (Uncharacterized protein); CDV36_016586 (Uncharacterized protein); CDV36_016000 (Uncharacterized protein); CDV36_012709 (Uncharacterized protein); CDV36_012160 (Uncharacterized protein); CDV36_011877 (Uncharacterized protein); CDV36_009629 (Uncharacterized protein); CDV36_009250 (Uncharacterized protein); CDV36_008966 (ULP_PROTEASE domain-containing protein); CDV36_008915 (Importin subunit alpha); CDV36_008905 (Uncharacterized protein); CDV36_008788 (Uncharacterized protein); CDV36_008903 (Uncharacterized protein); CDV36_008503 (Uncharacterized protein); CDV36_008249 (Importin N-terminal domain-containing protein); CDV36_007957 (ABC transporter ATP-binding protein ARB1); CDV36_006463 (Uncharacterized protein); CDV36_006289 (Uncharacterized protein); CDV36_006247 (Ribosomal RNA-processing protein 8); CDV36_005546 (Importin N-terminal domain-containing protein); CDV36_004773 (Uncharacterized protein); CDV36_003082 (Importin N-terminal domain-containing protein); CDV36_002967 (Uncharacterized protein); CDV36_002338 (Uncharacterized protein); CDV36_002158 (Uncharacterized protein); CDV36_001328 (Uncharacterized protein); CDV36_001327 (Uncharacterized protein); CDV36_000544 (N-acetyltransferase domain-containing protein)
Mixed, incl. deSUMOylase activity, and Nucleocytoplasmic carrier activity: CDV36_016642 (Uncharacterized protein); CDV36_016586 (Uncharacterized protein); CDV36_016000 (Uncharacterized protein); CDV36_012709 (Uncharacterized protein); CDV36_012160 (Uncharacterized protein); CDV36_011877 (Uncharacterized protein); CDV36_009250 (Uncharacterized protein); CDV36_008966 (ULP_PROTEASE domain-containing protein); CDV36_008915 (Importin subunit alpha); CDV36_008905 (Uncharacterized protein); CDV36_008788 (Uncharacterized protein); CDV36_008903 (Uncharacterized protein); CDV36_008249 (Importin N-terminal domain-containing protein); CDV36_007957 (ABC transporter ATP-binding protein ARB1); CDV36_006289 (Uncharacterized protein); CDV36_006247 (Ribosomal RNA-processing protein 8); CDV36_005546 (Importin N-terminal domain-containing protein); CDV36_004773 (Uncharacterized protein); CDV36_003082 (Importin N-terminal domain-containing protein); CDV36_002967 (Uncharacterized protein); CDV36_002338 (Uncharacterized protein); CDV36_001328 (Uncharacterized protein); CDV36_001327 (Uncharacterized protein)
Mixed, incl. deSUMOylase activity, and Nucleocytoplasmic carrier activity: CDV36_016642 (Uncharacterized protein); CDV36_016586 (Uncharacterized protein); CDV36_012709 (Uncharacterized protein); CDV36_012160 (Uncharacterized protein); CDV36_008966 (ULP_PROTEASE domain-containing protein); CDV36_008915 (Importin subunit alpha); CDV36_008905 (Uncharacterized protein); CDV36_008788 (Uncharacterized protein); CDV36_008903 (Uncharacterized protein); CDV36_008249 (Importin N-terminal domain-containing protein); CDV36_007957 (ABC transporter ATP-binding protein ARB1); CDV36_006289 (Uncharacterized protein); CDV36_006247 (Ribosomal RNA-processing protein 8); CDV36_005546 (Importin N-terminal domain-containing protein); CDV36_003082 (Importin N-terminal domain-containing protein); CDV36_002338 (Uncharacterized protein); CDV36_001328 (Uncharacterized protein); CDV36_001327 (Uncharacterized protein)
Las1 complex, and deSUMOylase activity: CDV36_016642 (Uncharacterized protein); CDV36_016586 (Uncharacterized protein); CDV36_012160 (Uncharacterized protein); CDV36_008905 (Uncharacterized protein); CDV36_008903 (Uncharacterized protein); CDV36_006289 (Uncharacterized protein)
Velvet factor, and KilA/APSES-type HTH, DNA-binding: CDV36_016093 (C2H2-type domain-containing protein); CDV36_013266 (Velvet complex subunit B); CDV36_012002 (Developmental and secondary metabolism regulator veA); CDV36_007081 (Cell pattern formation-associated protein STUA); CDV36_003225 (Secondary metabolism regulator LAE1)
Importin beta family, and Armadillo: CDV36_008966 (ULP_PROTEASE domain-containing protein); CDV36_008915 (Importin subunit alpha); CDV36_006247 (Ribosomal RNA-processing protein 8); CDV36_005546 (Importin N-terminal domain-containing protein); CDV36_003082 (Importin N-terminal domain-containing protein)
aminoacyl-tRNA ligase activity, and OBG-type guanine nucleotide-binding (G) domain: CDV36_015693 (Uncharacterized protein); CDV36_014970 (Glycine--tRNA ligase 1, mitochondrial); CDV36_014735 (tRNA-synt_1g domain-containing protein); CDV36_014548 (Zn(2)-C6 fungal-type domain-containing protein); CDV36_014421 (RF_PROK_I domain-containing protein); CDV36_013979 (Putative GTP-binding protein); CDV36_013823 (Lysine--tRNA ligase); CDV36_013654 (Zn(2)-C6 fungal-type domain-containing protein); CDV36_013641 (AA_TRNA_LIGASE_II domain-containing protein); CDV36_013782 (Uncharacterized protein); CDV36_013316 (Leucine--tRNA ligase, mitochondrial); CDV36_013180 (B5 domain-containing protein); CDV36_012379 (Uncharacterized protein); CDV36_010750 (DALR_1 domain-containing protein); CDV36_010754 (Tyrosine--tRNA ligase); CDV36_010466 (DNA polymerase gamma, mitochondrial); CDV36_010349 (Zn(2)-C6 fungal-type domain-containing protein); CDV36_009734 (Uncharacterized protein); ALA1 (Alanine--tRNA ligase); CDV36_009654 (Uncharacterized protein); CDV36_009239 (Uncharacterized protein); CDV36_009237 (Isoleucine--tRNA ligase, cytoplasmic); CDV36_008412 (MIT domain-containing protein); CDV36_008289 (Uncharacterized protein); CDV36_008382 (37S ribosomal protein S10, mitochondrial); CDV36_008154 (AA_TRNA_LIGASE_II domain-containing protein); GUF1 (Translation factor GUF1, mitochondrial); CDV36_008374 (Serine--tRNA ligase, cytoplasmic); CDV36_008341 (AA_TRNA_LIGASE_II domain-containing protein); CDV36_008083 (Uncharacterized protein); CDV36_008031 (Obg-like ATPase 1); CDV36_007331 (Uncharacterized protein); CDV36_007425 (Uncharacterized protein); CDV36_007092 (Uncharacterized protein); CDV36_006182 (Valine--tRNA ligase, mitochondrial); CDV36_005991 (AA_TRNA_LIGASE_II domain-containing protein); CDV36_005901 (tRNA-synt_1g domain-containing protein); CDV36_005382 (Leucine--tRNA ligase, cytoplasmic); CDV36_005136 (Uncharacterized protein); CDV36_004791 (Uncharacterized protein); CDV36_004869 (DUF2156 domain-containing protein); CDV36_004110 (DALR_1 domain-containing protein); CDV36_003527 (OBG-type G domain-containing protein); CDV36_003613 (Uncharacterized protein); CDV36_003191 (AA_TRNA_LIGASE_II domain-containing protein); CDV36_002950 (AA_TRNA_LIGASE_II domain-containing protein); CDV36_002833 (AA_TRNA_LIGASE_II_ALA domain-containing protein); CDV36_002308 (CFEM domain-containing protein); CDV36_001993 (AA_TRNA_LIGASE_II domain-containing protein); CDV36_001427 (Uncharacterized protein); CDV36_001390 (Uncharacterized protein); CDV36_000315 (CFEM domain-containing protein); CDV36_000613 (Uncharacterized protein); CDV36_000113 (Zn(2)-C6 fungal-type domain-containing protein)
aminoacyl-tRNA ligase activity: CDV36_015693 (Uncharacterized protein); CDV36_014970 (Glycine--tRNA ligase 1, mitochondrial); CDV36_014735 (tRNA-synt_1g domain-containing protein); CDV36_013823 (Lysine--tRNA ligase); CDV36_013641 (AA_TRNA_LIGASE_II domain-containing protein); CDV36_013316 (Leucine--tRNA ligase, mitochondrial); CDV36_013180 (B5 domain-containing protein); CDV36_012379 (Uncharacterized protein); CDV36_010750 (DALR_1 domain-containing protein); CDV36_010754 (Tyrosine--tRNA ligase); CDV36_010466 (DNA polymerase gamma, mitochondrial); CDV36_010349 (Zn(2)-C6 fungal-type domain-containing protein); CDV36_009734 (Uncharacterized protein); ALA1 (Alanine--tRNA ligase); CDV36_009239 (Uncharacterized protein); CDV36_009237 (Isoleucine--tRNA ligase, cytoplasmic); CDV36_008289 (Uncharacterized protein); CDV36_008382 (37S ribosomal protein S10, mitochondrial); CDV36_008154 (AA_TRNA_LIGASE_II domain-containing protein); CDV36_008374 (Serine--tRNA ligase, cytoplasmic); CDV36_008341 (AA_TRNA_LIGASE_II domain-containing protein); CDV36_007331 (Uncharacterized protein); CDV36_007425 (Uncharacterized protein); CDV36_007092 (Uncharacterized protein); CDV36_006182 (Valine--tRNA ligase, mitochondrial); CDV36_005991 (AA_TRNA_LIGASE_II domain-containing protein); CDV36_005901 (tRNA-synt_1g domain-containing protein); CDV36_005382 (Leucine--tRNA ligase, cytoplasmic); CDV36_005136 (Uncharacterized protein); CDV36_004869 (DUF2156 domain-containing protein); CDV36_004110 (DALR_1 domain-containing protein); CDV36_003191 (AA_TRNA_LIGASE_II domain-containing protein); CDV36_002950 (AA_TRNA_LIGASE_II domain-containing protein); CDV36_002833 (AA_TRNA_LIGASE_II_ALA domain-containing protein); CDV36_002308 (CFEM domain-containing protein); CDV36_001993 (AA_TRNA_LIGASE_II domain-containing protein); CDV36_001427 (Uncharacterized protein); CDV36_001390 (Uncharacterized protein); CDV36_000315 (CFEM domain-containing protein)
tRNA aminoacylation for protein translation: CDV36_015693 (Uncharacterized protein); CDV36_014735 (tRNA-synt_1g domain-containing protein); CDV36_013823 (Lysine--tRNA ligase); CDV36_013641 (AA_TRNA_LIGASE_II domain-containing protein); CDV36_013316 (Leucine--tRNA ligase, mitochondrial); CDV36_013180 (B5 domain-containing protein); CDV36_012379 (Uncharacterized protein); CDV36_010750 (DALR_1 domain-containing protein); CDV36_010754 (Tyrosine--tRNA ligase); CDV36_009734 (Uncharacterized protein); CDV36_009239 (Uncharacterized protein); CDV36_009237 (Isoleucine--tRNA ligase, cytoplasmic); CDV36_008289 (Uncharacterized protein); CDV36_008382 (37S ribosomal protein S10, mitochondrial); CDV36_008154 (AA_TRNA_LIGASE_II domain-containing protein); CDV36_008374 (Serine--tRNA ligase, cytoplasmic); CDV36_008341 (AA_TRNA_LIGASE_II domain-containing protein); CDV36_007331 (Uncharacterized protein); CDV36_007425 (Uncharacterized protein); CDV36_007092 (Uncharacterized protein); CDV36_006182 (Valine--tRNA ligase, mitochondrial); CDV36_005991 (AA_TRNA_LIGASE_II domain-containing protein); CDV36_005901 (tRNA-synt_1g domain-containing protein); CDV36_005382 (Leucine--tRNA ligase, cytoplasmic); CDV36_005136 (Uncharacterized protein); CDV36_004869 (DUF2156 domain-containing protein); CDV36_004110 (DALR_1 domain-containing protein); CDV36_003191 (AA_TRNA_LIGASE_II domain-containing protein); CDV36_002950 (AA_TRNA_LIGASE_II domain-containing protein); CDV36_002308 (CFEM domain-containing protein); CDV36_001993 (AA_TRNA_LIGASE_II domain-containing protein); CDV36_001427 (Uncharacterized protein); CDV36_001390 (Uncharacterized protein); CDV36_000315 (CFEM domain-containing protein)
tRNA aminoacylation for protein translation: CDV36_015693 (Uncharacterized protein); CDV36_014735 (tRNA-synt_1g domain-containing protein); CDV36_013823 (Lysine--tRNA ligase); CDV36_013641 (AA_TRNA_LIGASE_II domain-containing protein); CDV36_013316 (Leucine--tRNA ligase, mitochondrial); CDV36_013180 (B5 domain-containing protein); CDV36_012379 (Uncharacterized protein); CDV36_010750 (DALR_1 domain-containing protein); CDV36_010754 (Tyrosine--tRNA ligase); CDV36_009734 (Uncharacterized protein); CDV36_009237 (Isoleucine--tRNA ligase, cytoplasmic); CDV36_008289 (Uncharacterized protein); CDV36_008154 (AA_TRNA_LIGASE_II domain-containing protein); CDV36_008374 (Serine--tRNA ligase, cytoplasmic); CDV36_008341 (AA_TRNA_LIGASE_II domain-containing protein); CDV36_007331 (Uncharacterized protein); CDV36_007425 (Uncharacterized protein); CDV36_007092 (Uncharacterized protein); CDV36_006182 (Valine--tRNA ligase, mitochondrial); CDV36_005991 (AA_TRNA_LIGASE_II domain-containing protein); CDV36_005901 (tRNA-synt_1g domain-containing protein); CDV36_005382 (Leucine--tRNA ligase, cytoplasmic); CDV36_004869 (DUF2156 domain-containing protein); CDV36_004110 (DALR_1 domain-containing protein); CDV36_003191 (AA_TRNA_LIGASE_II domain-containing protein); CDV36_002950 (AA_TRNA_LIGASE_II domain-containing protein); CDV36_001993 (AA_TRNA_LIGASE_II domain-containing protein); CDV36_001427 (Uncharacterized protein); CDV36_001390 (Uncharacterized protein)
tRNA Aminoacylation: CDV36_015693 (Uncharacterized protein); CDV36_014735 (tRNA-synt_1g domain-containing protein); CDV36_013823 (Lysine--tRNA ligase); CDV36_013641 (AA_TRNA_LIGASE_II domain-containing protein); CDV36_013316 (Leucine--tRNA ligase, mitochondrial); CDV36_013180 (B5 domain-containing protein); CDV36_010750 (DALR_1 domain-containing protein); CDV36_010754 (Tyrosine--tRNA ligase); CDV36_009734 (Uncharacterized protein); CDV36_009237 (Isoleucine--tRNA ligase, cytoplasmic); CDV36_008154 (AA_TRNA_LIGASE_II domain-containing protein); CDV36_008341 (AA_TRNA_LIGASE_II domain-containing protein); CDV36_007331 (Uncharacterized protein); CDV36_007425 (Uncharacterized protein); CDV36_006182 (Valine--tRNA ligase, mitochondrial); CDV36_005991 (AA_TRNA_LIGASE_II domain-containing protein); CDV36_005901 (tRNA-synt_1g domain-containing protein); CDV36_005382 (Leucine--tRNA ligase, cytoplasmic); CDV36_004869 (DUF2156 domain-containing protein); CDV36_004110 (DALR_1 domain-containing protein); CDV36_003191 (AA_TRNA_LIGASE_II domain-containing protein); CDV36_002950 (AA_TRNA_LIGASE_II domain-containing protein); CDV36_001390 (Uncharacterized protein)
Aminoacyl-tRNA synthetase, class Ia, anticodon-binding, and Selenoamino acid metabolism: CDV36_014735 (tRNA-synt_1g domain-containing protein); CDV36_013823 (Lysine--tRNA ligase); CDV36_013316 (Leucine--tRNA ligase, mitochondrial); CDV36_010750 (DALR_1 domain-containing protein); CDV36_010754 (Tyrosine--tRNA ligase); CDV36_009734 (Uncharacterized protein); CDV36_009237 (Isoleucine--tRNA ligase, cytoplasmic); CDV36_007331 (Uncharacterized protein); CDV36_007425 (Uncharacterized protein); CDV36_006182 (Valine--tRNA ligase, mitochondrial); CDV36_005991 (AA_TRNA_LIGASE_II domain-containing protein); CDV36_005901 (tRNA-synt_1g domain-containing protein); CDV36_005382 (Leucine--tRNA ligase, cytoplasmic); CDV36_004110 (DALR_1 domain-containing protein); CDV36_003191 (AA_TRNA_LIGASE_II domain-containing protein); CDV36_001390 (Uncharacterized protein)
Selenoamino acid metabolism, and Aminoacyl-tRNA synthetase, class Ia: CDV36_013823 (Lysine--tRNA ligase); CDV36_013316 (Leucine--tRNA ligase, mitochondrial); CDV36_009734 (Uncharacterized protein); CDV36_009237 (Isoleucine--tRNA ligase, cytoplasmic); CDV36_007331 (Uncharacterized protein); CDV36_007425 (Uncharacterized protein); CDV36_006182 (Valine--tRNA ligase, mitochondrial); CDV36_005991 (AA_TRNA_LIGASE_II domain-containing protein); CDV36_005901 (tRNA-synt_1g domain-containing protein); CDV36_005382 (Leucine--tRNA ligase, cytoplasmic); CDV36_003191 (AA_TRNA_LIGASE_II domain-containing protein)
Selenoamino acid metabolism: CDV36_009734 (Uncharacterized protein); CDV36_009237 (Isoleucine--tRNA ligase, cytoplasmic); CDV36_007331 (Uncharacterized protein); CDV36_005991 (AA_TRNA_LIGASE_II domain-containing protein); CDV36_005901 (tRNA-synt_1g domain-containing protein); CDV36_005382 (Leucine--tRNA ligase, cytoplasmic)
Mixed, incl. OBG-type guanine nucleotide-binding (G) domain, and 60Kd inner membrane protein: CDV36_014421 (RF_PROK_I domain-containing protein); CDV36_013979 (Putative GTP-binding protein); CDV36_013654 (Zn(2)-C6 fungal-type domain-containing protein); CDV36_013782 (Uncharacterized protein); CDV36_009654 (Uncharacterized protein); CDV36_008412 (MIT domain-containing protein); GUF1 (Translation factor GUF1, mitochondrial); CDV36_008083 (Uncharacterized protein); CDV36_008031 (Obg-like ATPase 1); CDV36_004791 (Uncharacterized protein); CDV36_003527 (OBG-type G domain-containing protein); CDV36_003613 (Uncharacterized protein); CDV36_000613 (Uncharacterized protein)
Mitochondrial ribosome binding, and RF-1 domain: CDV36_014421 (RF_PROK_I domain-containing protein); CDV36_008412 (MIT domain-containing protein); GUF1 (Translation factor GUF1, mitochondrial); CDV36_008083 (Uncharacterized protein); CDV36_003527 (OBG-type G domain-containing protein)
Eukaryotic translation initiation factor 2B complex, and Regulation of translational initiation by eIF2 alpha phosphorylation: CDV36_011618 (Protein kinase domain-containing protein); CDV36_011455 (Protein kinase domain-containing protein); CDV36_011690 (Uncharacterized protein); CDV36_010389 (Uncharacterized protein); CDV36_009292 (Uncharacterized protein); CDV36_008855 (Protein kinase domain-containing protein); CDV36_007890 (Protein kinase domain-containing protein); CDV36_007580 (Protein kinase domain-containing protein); CDV36_001516 (Eukaryotic translation initiation factor 2A); CDV36_001508 (W2 domain-containing protein); CDV36_000490 (Uncharacterized protein)
Eukaryotic translation initiation factor 2B complex: CDV36_011690 (Uncharacterized protein); CDV36_010389 (Uncharacterized protein); CDV36_009292 (Uncharacterized protein); CDV36_001508 (W2 domain-containing protein); CDV36_000490 (Uncharacterized protein)
tRNA wobble uridine modification, and Synthesis of diphthamide-EEF2: CDV36_014791 (Uncharacterized protein); CDV36_014514 (2-(3-amino-3-carboxypropyl)histidine synthase subunit 2); CDV36_012922 (Uncharacterized protein); NCS2 (Cytoplasmic tRNA 2-thiolation protein 2); CDV36_011227 (Uncharacterized protein); CDV36_010337 (Uncharacterized protein); CDV36_010290 (Elongator complex protein 3); CDV36_010140 (Methyltransf_11 domain-containing protein); NCS6 (Cytoplasmic tRNA 2-thiolation protein 1); uba4 (Adenylyltransferase and sulfurtransferase uba4); CDV36_008014 (Diphthine methyl ester synthase); CDV36_006185 (Diphthamide biosynthesis protein 4); CDV36_006160 (Diphthami_syn_2 domain-containing protein); CDV36_005655 (Uncharacterized protein); CDV36_005384 (Diphthamide biosynthesis protein 3); CDV36_005091 (DPBB_1 domain-containing protein); URM1 (Ubiquitin-related modifier 1); CDV36_004326 (Uncharacterized protein); CDV36_004185 (Uncharacterized protein); CDV36_002481 (Uncharacterized protein); CDV36_002360 (Uncharacterized protein); CDV36_002432 (Tr-type G domain-containing protein); CDV36_002045 (Fe2OG dioxygenase domain-containing protein); CDV36_001963 (Elongator complex protein 1); CDV36_000966 (Uncharacterized protein); CDV36_000794 (2-(3-amino-3-carboxypropyl)histidine synthase subunit 1)
